A KEGG organism pathway
Organism: Corynebacterium resistens (Prokaryotes > Bacteria > Actinomycetota > Corynebacterium)
Projected from a reference pathway through KEGG orthologs, so not all of it need apply to this organism.

[Reaction sequence 1 (genes listed for only part of it)]
1) Pyruvate => (R)-2-Methylmalate. Reaction R07399. No gene is listed for this step.
2) (R)-2-Methylmalate <=> 2-Methylmaleate. (R)-2-Methylmalate <=> 2-Methylmaleate + H2O (R03896, EC 4.2.1.35). Catalysed by 3-isopropylmalate/(R)-2-methylmalate dehydratase large subunit: leuC (CRES_1315); 3-isopropylmalate/(R)-2-methylmalate dehydratase small subunit: leuD (CRES_1314).
3) 2-Methylmaleate <=> D-erythro-3-Methylmalate. 2-Methylmaleate + H2O <=> D-erythro-3-Methylmalate (R03898, EC 4.2.1.35). Catalysed by 3-isopropylmalate/(R)-2-methylmalate dehydratase large subunit: leuC; 3-isopropylmalate/(R)-2-methylmalate dehydratase small subunit: leuD.
4) D-erythro-3-Methylmalate <=> 2-Oxobutanoate. 2-Oxobutanoate + CO2 + NADH + H+ <=> D-erythro-3-Methylmalate + NAD+ (R00994, EC 1.1.1.85). Catalysed by 3-isopropylmalate dehydrogenase: leuB (CRES_1363).

[Further reactions]
- Pyruvate => (S)-2-Acetolactate. (S)-2-Acetolactate + CO2 <=> 2 Pyruvate (R00226, EC 2.2.1.6). Catalysed by acetolactate synthase I/II/III large subunit: CRES_0661, ilvB (CRES_1372); acetolactate synthase I/III small subunit: ilvN (CRES_1371).
- (S)-2-Acetolactate => (R)-Acetoin. (S)-2-Acetolactate <=> (R)-Acetoin + CO2 (R02948, EC 4.1.1.5). Catalysed by acetolactate decarboxylase: alsD (CRES_0559).
- Itaconate <=> Itaconyl-CoA. ATP + Itaconate + CoA <=> ADP + Orthophosphate + Itaconyl-CoA (R02404, EC 6.2.1.5). Catalysed by succinyl-CoA synthetase alpha subunit: sucD (CRES_1784); succinyl-CoA synthetase beta subunit: sucC (CRES_1785).

Name of this pathway: C5-Branched dibasic acid metabolism - Corynebacterium resistens
KEGG pathway crd00660
Class: Metabolism > Carbohydrate metabolism
